L-methionine biosynthesis via salvage pathway in Rhodnius neglectus

Class: Amino-acid biosynthesis. Proteins placed by automatic annotation (unreviewed entries).

Sub-pathway: S-methyl-5-thio-alpha-D-ribose 1-phosphate from S-methyl-5'-thioadenosine (phosphorylase route)
Step 1 of 1: S-methyl-5'-thioadenosine phosphorylase (EC 2.4.2.28). Genes: A0A0P4VMV6
  S-methyl-5'-thioadenosine + phosphate = 5-(methylsulfanyl)-alpha-D-ribose 1-phosphate + adenine [RHEA:11852]

Sub-pathway: L-methionine from S-methyl-5-thio-alpha-D-ribose 1-phosphate
Step 1 of 6: S-methyl-5-thioribose-1-phosphate isomerase (EC 5.3.1.23). Genes: A0A0P4VZW9
  5-(methylsulfanyl)-alpha-D-ribose 1-phosphate = 5-(methylsulfanyl)-D-ribulose 1-phosphate [RHEA:19989]
Step 5 of 6: acireductone dioxygenase (Fe(2+)-requiring) (EC 1.13.11.54); acireductone dioxygenase (Ni(2+)-requiring) (EC 1.13.11.53). Genes: A0A0P4VVG9
  1,2-dihydroxy-5-(methylsulfanyl)pent-1-en-3-one + O2 = 4-methylsulfanyl-2-oxobutanoate + formate + 2 H(+) [RHEA:24504]
  1,2-dihydroxy-5-(methylsulfanyl)pent-1-en-3-one + O2 = 3-(methylsulfanyl)propanoate + CO + formate + 2 H(+) [RHEA:14161]
